Organism: Devosia limi DSM 17137. Proteins placed by automatic annotation (unreviewed entries).

Member: glucose-1-phosphate adenylyltransferase (EC 2.7.7.27). Genes: glgC (VW29_09160, A0A0F5LRJ8)
  alpha-D-glucose 1-phosphate + ATP + H(+) = ADP-alpha-D-glucose + diphosphate [RHEA:12120]
Member: starch synthase (EC 2.4.1.21). Genes: glgA (VW29_09155, A0A0F5LSA9)
  [(1->4)-alpha-D-glucosyl](n) + ADP-alpha-D-glucose = [(1->4)-alpha-D-glucosyl](n+1) + ADP + H(+) [RHEA:18189]
Other members. Genes: glgB (VW29_09165, A0A0F5LS27)

Pathway: glycogen biosynthesis (glycan biosynthesis) in Devosia limi DSM 17137.
